5-methoxycarbonylmethyl-2-thiouridine-tRNA biosynthesis in Metarhizium guizhouense ARSEF 977

Class: tRNA modification. Proteins placed by automatic annotation (unreviewed entries).

Member: molybdopterin-synthase adenylyltransferase (EC 2.7.7.80); molybdopterin synthase sulfurtransferase (EC 2.8.1.11). Genes: uba4 (MGU_06266, A0A0B4I204)
  [molybdopterin-synthase sulfur-carrier protein]-C-terminal Gly-Gly + ATP + H(+) = [molybdopterin-synthase sulfur-carrier protein]-C-terminal Gly-Gly-AMP + diphosphate [RHEA:43616]
  [molybdopterin-synthase sulfur-carrier protein]-C-terminal Gly-Gly-AMP + S-sulfanyl-L-cysteinyl-[cysteine desulfurase] + AH2 = [molybdopterin-synthase sulfur-carrier protein]-C-terminal-Gly-aminoethanethioate + L-cysteinyl-[cysteine desulfurase] + A + AMP + 2 H(+) [RHEA:48612]
Member: tRNA carboxymethyluridine synthase (EC 2.3.1.311). Genes: MGU_04682 (A0A0B4H894)
  uridine(34) in tRNA + acetyl-CoA + S-adenosyl-L-methionine + H2O = 5-(carboxymethyl)uridine(34) in tRNA + 5'-deoxyadenosine + L-methionine + CoA + 2 H(+) [RHEA:61020]
Other members. Genes: MGU_03512 (A0A0B4GQC5), NCS6 (MGU_00419, A0A0B4GZ22), MGU_02505 (A0A0B4H5X0), MGU_00902 (A0A0B4HPI7), MGU_08430 (A0A0B4HXJ4)
